A KEGG organism pathway
Organism: Mycolicibacterium smegmatis MC2 155 (Prokaryotes > Bacteria > Actinomycetota > Mycolicibacterium)
Derived from the reference map by orthology, which does not show that the pathway is active here.

## Reactions
- L-Selenocysteine => L-Alanine + Hydrogen selenide. L-Selenocysteine + Reduced acceptor <=> Hydrogen selenide + L-Alanine + Acceptor (R03599, EC 4.4.1.16). Catalysed by cysteine desulfurase / selenocysteine lyase: LJ00_15545, LJ00_22455.
- Hydrogen selenide => Selenophosphoric acid. ATP + Hydrogen selenide + H2O <=> AMP + Selenophosphoric acid + Orthophosphate (R03595, EC 2.7.9.3). Catalysed by selenide, water dikinase: LJ00_09240.
- L-Seryl-tRNA(Sec) + Selenophosphoric acid => L-Selenocysteinyl-tRNA(Sec). L-Seryl-tRNA(Sec) + Selenophosphoric acid <=> L-Selenocysteinyl-tRNA(Sec) + Orthophosphate (R08219, EC 2.9.1.1). Catalysed by L-seryl-tRNA(Ser) seleniumtransferase: LJ00_09230.
- Selenate => Adenylyl selenate. ATP + Selenate <=> Diphosphate + Adenylyl selenate (R04929, EC 2.7.7.4). Catalysed by bifunctional enzyme CysN/CysC: LJ00_24620; sulfate adenylyltransferase subunit 2: LJ00_24625.
- Se-Methyl-L-selenocysteine => Methaneselenol. Se-Methyl-L-selenocysteine + H2O <=> Pyruvate + Ammonia + Methaneselenol (R09366, EC 4.4.1.1). Catalysed by cystathionine gamma-lyase: LJ00_11905.
- L-Selenocysteine => L-Selenocystathionine. O-Phosphorylhomoserine + L-Selenocysteine <=> L-Selenocystathionine + Orthophosphate (R04944, EC 2.5.1.48). Catalysed by cystathionine gamma-synthase: LJ00_26040.
- Selenohomocysteine => L-Selenomethionine. Selenohomocysteine + 5-Methyltetrahydropteroyltri-L-glutamate <=> L-Selenomethionine + Tetrahydropteroyltri-L-glutamate (R09365, EC 2.1.1.13, 2.1.1.14). Catalysed by 5-methyltetrahydrofolate--homocysteine methyltransferase: LJ00_20750; 5-methyltetrahydropteroyltriglutamate--homocysteine methyltransferase: LJ00_32810.
- L-Selenomethionine => Methaneselenol. L-Selenomethionine + H2O <=> Methaneselenol + Ammonia + 2-Oxobutanoate (R04770, EC 4.4.1.1). Catalysed by cystathionine gamma-lyase: LJ00_11905.
- L-Selenomethionine => Selenomethionyl-tRNA(Met). ATP + L-Selenomethionine + tRNA(Met) <=> AMP + Diphosphate + Selenomethionyl-tRNA(Met) (R04773, EC 6.1.1.10). Catalysed by methionyl-tRNA synthetase: LJ00_26890.
- L-Selenocysteine => L-Selenocystathionine. O-Succinyl-L-homoserine + L-Selenocysteine <=> L-Selenocystathionine + Succinate (R04946, EC 2.5.1.48). Catalysed by cystathionine gamma-synthase: LJ00_26040.
- Selenate => Selenite. Selenite + H2O + Ferricytochrome c <=> Selenate + Ferrocytochrome c (R07229, EC 1.97.1.9). Catalysed by putative selenate reductase molybdopterin-binding subunit: LJ00_06430.
- Selenite => Hydrogen selenide. Hydrogen selenide + 3 NADP+ + 3 H2O <=> Selenite + 3 NADPH + 5 H+ (R03596, EC 1.8.1.9). Catalysed by thioredoxin reductase (NADPH): LJ00_07575, LJ00_15605, LJ00_34225.
- Methylselenic acid => Methaneselenol. 2 NADPH + 2 H+ + Methylselenic acid <=> 2 NADP+ + 2 H2O + Methaneselenol (R09372, EC 1.8.1.9). Catalysed by thioredoxin reductase (NADPH): LJ00_07575, LJ00_15605, LJ00_34225.

Name of this pathway: Selenocompound metabolism - Mycolicibacterium smegmatis MC2 155
KEGG pathway msb00450
Class: Metabolism > Metabolism of other amino acids
